(R)-pantothenate biosynthesis in Scleroderma citrinum Foug A

Class: Cofactor biosynthesis. Proteins placed by automatic annotation (unreviewed entries).

Sub-pathway: (R)-pantoate from 3-methyl-2-oxobutanoate
Step 1 of 2: 3-methyl-2-oxobutanoate hydroxymethyltransferase (EC 2.1.2.11). Genes: SCLCIDRAFT_352374 (A0A0C3ECU0)
  (6R)-5,10-methylene-5,6,7,8-tetrahydrofolate + 3-methyl-2-oxobutanoate + H2O = 2-dehydropantoate + (6S)-5,6,7,8-tetrahydrofolate [RHEA:11824]

Sub-pathway: (R)-pantothenate from (R)-pantoate and beta-alanine
Step 1 of 1: pantoate--beta-alanine ligase (AMP-forming) (EC 6.3.2.1). Genes: SCLCIDRAFT_106012 (A0A0C3EJ80)
  (R)-pantoate + beta-alanine + ATP = (R)-pantothenate + AMP + diphosphate + H(+) [RHEA:10912]
